# Folate biosynthesis - Euzebya pacifica
KEGG pathway euz00790
Organism: Euzebya pacifica (Prokaryotes > Bacteria > Actinomycetota > Euzebya)
Derived from the reference map by orthology, which does not show that the pathway is active here.
Class: Metabolism > Metabolism of cofactors and vitamins

[Tetrahydrofolate biosynthesis, GTP => THF (module M00126, partly present)]
1) GTP => Formamidopyrimidine nucleoside triphosphate. GTP + H2O <=> Formamidopyrimidine nucleoside triphosphate (R00428, EC 3.5.4.16). Catalysed by GTP cyclohydrolase IA: DVS28_a0128, DVS28_a4111; GTP cyclohydrolase IB: DVS28_a0347.
2) Formamidopyrimidine nucleoside triphosphate => 2,5-Diaminopyrimidine nucleoside triphosphate. Formamidopyrimidine nucleoside triphosphate + H2O <=> 2,5-Diaminopyrimidine nucleoside triphosphate + Formate (R05046, EC 3.5.4.16). Catalysed by GTP cyclohydrolase IA: DVS28_a0128, DVS28_a4111; GTP cyclohydrolase IB: DVS28_a0347.
3) 2,5-Diaminopyrimidine nucleoside triphosphate <=> 2,5-Diamino-6-(5'-triphosphoryl-3',4'-trihydroxy-2'-oxopentyl)-amino-4-oxopyrimidine (R05048, EC 3.5.4.16). Catalysed by GTP cyclohydrolase IA: DVS28_a0128, DVS28_a4111; GTP cyclohydrolase IB: DVS28_a0347.
4) 2,5-Diamino-6-(5'-triphosphoryl-3',4'-trihydroxy-2'-oxopentyl)-amino-4-oxopyrimidine => 7,8-Dihydroneopterin 3'-triphosphate. 7,8-Dihydroneopterin 3'-triphosphate + H2O <=> 2,5-Diamino-6-(5'-triphosphoryl-3',4'-trihydroxy-2'-oxopentyl)-amino-4-oxopyrimidine (R04639, EC 3.5.4.16). Catalysed by GTP cyclohydrolase IA: DVS28_a0128, DVS28_a4111; GTP cyclohydrolase IB: DVS28_a0347.
5) 7,8-Dihydroneopterin 3'-triphosphate => Dihydroneopterin phosphate. Reaction R04638. No gene is listed for this step.
6) Dihydroneopterin phosphate => 7,8-Dihydroneopterin. Reaction R04621. No gene is listed for this step.
* Alternative to steps 5-6: 7,8-Dihydroneopterin 3'-triphosphate => 7,8-Dihydroneopterin. 7,8-Dihydroneopterin 3'-triphosphate + 3 H2O <=> 7,8-Dihydroneopterin + 3 Orthophosphate (R04620, EC 3.1.3.1). Catalysed by alkaline phosphatase D: DVS28_a0911, DVS28_a5010, DVS28_a5012, DVS28_a5013.
7) 7,8-Dihydroneopterin => 6-(Hydroxymethyl)-7,8-dihydropterin. 7,8-Dihydroneopterin <=> Glycolaldehyde + 6-(Hydroxymethyl)-7,8-dihydropterin (R03504, EC 4.1.2.25). Catalysed by 7,8-dihydroneopterin aldolase/epimerase/oxygenase: DVS28_a4106.
8) 6-(Hydroxymethyl)-7,8-dihydropterin => 6-Hydroxymethyl-7,8-dihydropterin diphosphate. ATP + 6-(Hydroxymethyl)-7,8-dihydropterin <=> AMP + 6-Hydroxymethyl-7,8-dihydropterin diphosphate (R03503, EC 2.7.6.3). Catalysed by 2-amino-4-hydroxy-6-hydroxymethyldihydropteridine diphosphokinase: DVS28_a4105.
9) From the product of step 7: 6-(Hydroxymethyl)-7,8-dihydropterin => Dihydropteroate. 6-(Hydroxymethyl)-7,8-dihydropterin + 4-Aminobenzoate <=> Dihydropteroate + H2O (R03066, EC 2.5.1.15). Catalysed by dihydropteroate synthase: DVS28_a4109, DVS28_a4678.
10) From the product of step 8: 6-Hydroxymethyl-7,8-dihydropterin diphosphate => Dihydropteroate. 6-Hydroxymethyl-7,8-dihydropterin diphosphate + 4-Aminobenzoate <=> Diphosphate + Dihydropteroate (R03067, EC 2.5.1.15). Catalysed by dihydropteroate synthase: DVS28_a4109, DVS28_a4678.
11) Dihydropteroate => Dihydrofolate. ATP + Dihydropteroate + L-Glutamate <=> ADP + Orthophosphate + Dihydrofolate (R02237, EC 6.3.2.12, 6.3.2.17). Catalysed by dihydrofolate synthase / folylpolyglutamate synthase: DVS28_a1504.
12) Dihydrofolate <=> Tetrahydrofolate. Reaction R00936 or R00939. No gene is listed for this step.

[PreQ1 biosynthesis, GTP => 7-Aminomethyl-7-deazaguanine (module M00988, partly present)]
1) GTP => Formamidopyrimidine nucleoside triphosphate. Reaction R00428 (DVS28_a0128, DVS28_a4111, DVS28_a0347), as in step 1 of module M00126.
2) Formamidopyrimidine nucleoside triphosphate => 2,5-Diaminopyrimidine nucleoside triphosphate. Reaction R05046 (DVS28_a0128, DVS28_a4111, DVS28_a0347), as in step 2 of module M00126.
3) 2,5-Diaminopyrimidine nucleoside triphosphate => 2,5-Diamino-6-(5'-triphosphoryl-3',4'-trihydroxy-2'-oxopentyl)-amino-4-oxopyrimidine. Reaction R05048 (DVS28_a0128, DVS28_a4111, DVS28_a0347), as in step 3 of module M00126.
4) 2,5-Diamino-6-(5'-triphosphoryl-3',4'-trihydroxy-2'-oxopentyl)-amino-4-oxopyrimidine => 7,8-Dihydroneopterin 3'-triphosphate. Reaction R04639 (DVS28_a0128, DVS28_a4111, DVS28_a0347), as in step 4 of module M00126.
5) 7,8-Dihydroneopterin 3'-triphosphate => 6-Carboxy-5,6,7,8-tetrahydropterin. Reaction R09959. No gene is listed for this step.
6) 6-Carboxy-5,6,7,8-tetrahydropterin => 7-Carboxy-7-carbaguanine. 6-Carboxy-5,6,7,8-tetrahydropterin <=> 7-Carboxy-7-carbaguanine + Ammonia (R10002, EC 4.3.99.3). Catalysed by 7-carboxy-7-deazaguanine synthase: DVS28_a0346.
7) 7-Carboxy-7-carbaguanine => 7-Cyano-7-carbaguanine. 2 ATP + Ammonia + 7-Carboxy-7-carbaguanine <=> 2 AMP + 2 Diphosphate + 7-Cyano-7-carbaguanine (R09978, EC 6.3.4.20). Catalysed by 7-cyano-7-deazaguanine synthase: DVS28_a0345.
8) 7-Cyano-7-carbaguanine => 7-Aminomethyl-7-carbaguanine. Reaction R07605. No gene is listed for this step.

[Molybdenum cofactor biosynthesis, GTP => molybdenum cofactor (module M00880, partly present)]
1) GTP => (8S)-3',8-Cyclo-7,8-dihydroguanosine 5'-triphosphate. GTP + S-Adenosyl-L-methionine + Reduced acceptor <=> (8S)-3',8-Cyclo-7,8-dihydroguanosine 5'-triphosphate + 5'-Deoxyadenosine + L-Methionine + Acceptor (R09394, EC 4.1.99.22). Catalysed by GTP 3',8-cyclase: DVS28_a2385.
2) (8S)-3',8-Cyclo-7,8-dihydroguanosine 5'-triphosphate => Precursor Z. (8S)-3',8-Cyclo-7,8-dihydroguanosine 5'-triphosphate + H2O <=> Precursor Z + Diphosphate (R11372, EC 4.6.1.17). Catalysed by cyclic pyranopterin monophosphate synthase: DVS28_a3988.
3) Precursor Z => Molybdopterin. Precursor Z + 2 Thiocarboxy-[sulfur-carrier protein] <=> Molybdopterin + 2 Sulfur-carrier protein (R09395, EC 2.8.1.12). Catalysed by molybdopterin synthase catalytic subunit: DVS28_a1289.
4) Molybdopterin => Adenylated molybdopterin. Reaction R09726. No gene is listed for this step.
5) Adenylated molybdopterin => Molybdoenzyme molybdenum cofactor. Adenylated molybdopterin + Molybdate <=> Molybdoenzyme molybdenum cofactor + AMP + H2O (R09735, EC 2.10.1.1). Catalysed by molybdopterin molybdotransferase: DVS28_a3989.

[Further reactions]
* GTP => 2,5-Diamino-6-(5-phospho-D-ribosylamino)pyrimidin-4(3H)-one. GTP + 4 H2O <=> Formate + 2,5-Diamino-6-(5-phospho-D-ribosylamino)pyrimidin-4(3H)-one + 2 Orthophosphate (R00425, EC 3.5.4.25). Catalysed by GTP cyclohydrolase II: DVS28_a4235; 3,4-dihydroxy 2-butanone 4-phosphate synthase / GTP cyclohydrolase II: DVS28_a1808.
* 7,8-Dihydroneopterin => 7,8-Dihydroxanthopterin. 7,8-Dihydroneopterin + Oxygen <=> 7,8-Dihydroxanthopterin + Formate + Glycolaldehyde (R11037, EC 1.13.11.81). Catalysed by 7,8-dihydroneopterin aldolase/epimerase/oxygenase: DVS28_a4106.
* 7,8-Dihydroneopterin <=> 7,8-Dihydromonapterin (R11073, EC 5.1.99.8). Catalysed by 7,8-dihydroneopterin aldolase/epimerase/oxygenase: DVS28_a4106.
* Tetrahydrofolate <=> THF-L-glutamate. ATP + Tetrahydrofolate + L-Glutamate <=> ADP + Orthophosphate + THF-L-glutamate (R00942, EC 6.3.2.17). Catalysed by dihydrofolate synthase / folylpolyglutamate synthase: DVS28_a1504.
* 4a-Hydroxytetrahydrobiopterin => Dihydrobiopterin. 4a-Hydroxytetrahydrobiopterin <=> Dihydrobiopterin + H2O (R04734, EC 4.2.1.96). Catalysed by 4a-hydroxytetrahydrobiopterin dehydratase: DVS28_a4308.
* Molybdoenzyme molybdenum cofactor => Guanylyl molybdenum cofactor. Molybdoenzyme molybdenum cofactor + GTP <=> Guanylyl molybdenum cofactor + Diphosphate (R11581, EC 2.7.7.77). Catalysed by molybdenum cofactor guanylyltransferase: DVS28_a3197.
* Chorismate => 4-Amino-4-deoxychorismate. Chorismate + L-Glutamine <=> 4-Amino-4-deoxychorismate + L-Glutamate (R01716, EC 2.6.1.85). Catalysed by para-aminobenzoate synthetase component I: DVS28_a2227.
* THF-polyglutamate <=> THF-polyglutamate. ATP + THF-polyglutamate(n) + L-Glutamate <=> ADP + Orthophosphate + THF-polyglutamate(n+1) (R04241, EC 6.3.2.17). Catalysed by dihydrofolate synthase / folylpolyglutamate synthase: DVS28_a1504.
